A KEGG organism pathway
Organism: Actinotignum schaalii (Prokaryotes > Bacteria > Actinomycetota > Actinotignum)
The steps and any description are KEGG's general ones. This genome's genes are matched to them by orthology.

Reactions:
5-Oxopentanoate <=> Glutarate. 5-Oxopentanoate + NAD+ + H2O <=> Glutarate + NADH + H+ (R02401, EC 1.2.1.20). Catalysed by succinate-semialdehyde dehydrogenase / glutarate-semialdehyde dehydrogenase: FB03_03530, FB03_03945, FB03_04720.
Acetoacetyl-CoA => Acetyl-CoA. 2 Acetyl-CoA <=> CoA + Acetoacetyl-CoA (R00238, EC 2.3.1.9). Catalysed by acetyl-CoA C-acetyltransferase: FB03_09020.
Enzyme N6-(dihydrolipoyl)lysine => Enzyme N6-(lipoyl)lysine. Enzyme N6-(dihydrolipoyl)lysine + NAD+ <=> Enzyme N6-(lipoyl)lysine + NADH + H+ (R07618, EC 1.8.1.4). Catalysed by dihydrolipoyl dehydrogenase: FB03_01315.

This pathway is Lysine degradation - Actinotignum schaalii.
KEGG pathway asg00310
Class: Metabolism > Amino acid metabolism
